Organism: Myotis myotis. Proteins placed by automatic annotation (unreviewed entries).

Sub-pathway: L-arginine from L-ornithine and carbamoyl phosphate
Step 2 of 3: argininosuccinate synthase (EC 6.3.4.5). Genes: mMyoMyo1_001116 (A0A7J7UN20)
  L-citrulline + L-aspartate + ATP = 2-(N(omega)-L-arginino)succinate + AMP + diphosphate + H(+) [RHEA:10932]
Step 3 of 3: argininosuccinate lyase (EC 4.3.2.1). Genes: mMyoMyo1_001098 (A0A7J7Y080), mMyoMyo1_011460 (A0A7J7Y0H3)
  2-(N(omega)-L-arginino)succinate = fumarate + L-arginine [RHEA:24020]

Not placed at a step:
Other members. Genes: mMyoMyo1_010469 (A0A7J7Z4H5)

Pathway: L-arginine biosynthesis (amino-acid biosynthesis) in Myotis myotis.
